Cep63
Organism: Rattus norvegicus (translated from human by orthology)
Identifier: A0A0G2JXF3

Regulation collected from pathway and interaction resources:
Cdk5rap2 (CDK5 regulatory subunit-associated protein 2) activates Cep63 [HINT, SIGNOR, Wang; PMID 26297806, 35709258]
A6J4J4 inhibits Cep63 [SPIKE; PMID 19182792]
A0A0G2JSI8 regulates transcription of Cep63 [HTRIdb; PMID 20610535]
Foxp3 regulates transcription of Cep63 [HTRIdb; PMID 20554955]
Binding partners, no direction known: A6IRI2 [HINT, HuRI, IntAct, Lit-BM-17, SPIKE; PMID 26297806, 17043677, 24613305, 26638075, 17145710]; Alox5 [HINT, HuRI, InnateDB, IntAct; PMID 25910212, 25416956, 31515488, 32296183]; B2RZ74 [HINT, SPIKE; PMID 35709258, 17145710]; Cep152 [HINT, Wang; PMID 26297806, 30858376, 33961781]; Cep57 [HINT, HuRI, IntAct, Wang; PMID 33961781, 35709258, 25416956, 27107012, 32296183]; Disc1 [HINT, IntAct, Lit-BM-17, SPIKE; PMID 12812986, 31413325, 17043677, 17145710]; Dtnb [HuRI, IntAct; PMID 21516116, 25416956, 31515488]; Hgs [HINT, HuRI, IntAct; PMID 26871637, 32296183]; Mbip [HPRD, SPIKE; PMID 16189514, 17145710]; Pibf1 [HINT, IntAct; PMID 26297806, 35709258]; Smarce1 [HuRI, IntAct; PMID 21516116, 25416956]; Sptan1 [HINT, SPIKE; PMID 35709258, 17145710]; Tbc1d15 [HuRI, IntAct; PMID 21516116, 25416956]; Txlnb [HINT, HuRI, IntAct; PMID 33961781, 25416956]; Ushbp1 [HPRD, HuRI, SPIKE; PMID 16189514, 17145710]